Organism: Phyllostachys edulis
Source: MapMan bin assignment (PLAZA 5.0)

Genes assigned to this bin (1):
- PH02Gene09284

MapMan bin: Cell cycle organisation > organelle division > plastid division > FtsZ ring placement > assembly factor (ARC3)
Identifier: 13.6.1.2.4
Parent bin: Cell cycle organisation > organelle division > plastid division > FtsZ ring placement
